Polypeptide chain elongation in Algoriphagus antarcticus

Class: Protein biosynthesis. Proteins placed by automatic annotation (unreviewed entries).

Other members. Genes: efp (C8N25_101497, A0A3E0E8W5)
